MapMan bin: Enzyme classification > EC_3 hydrolases
Species: Fragaria vesca
Database: MapMan bin assignment (PLAZA 5.0)
Identifier: 50.3
Parent bin: Enzyme classification
Child terms with annotated genes: Enzyme classification > EC_3 hydrolases > EC_3.1 hydrolase acting on ester bond (14); Enzyme classification > EC_3 hydrolases > EC_3.2 glycosylase (186); Enzyme classification > EC_3 hydrolases > EC_3.4 hydrolase acting on peptide bond (peptidase) (28); Enzyme classification > EC_3 hydrolases > EC_3.5 hydrolase acting on carbon-nitrogen bond, other than peptide bond (2); Enzyme classification > EC_3 hydrolases > EC_3.6 hydrolase acting on acid anhydride (29)

Enzyme classification > EC_3 hydrolases > EC_3.1 hydrolase acting on ester bond (14):
FvH4_3g04360, FvH4_4g27190, FvH4_6g24520, FvH4_1g05350, FvH4_5g23410, FvH4_5g20010, FvH4_5g28800, FvH4_2g11590, FvH4_7g06750, FvH4_3g04350, FvH4_5g19650, FvH4_7g34040, FvH4_2g35470, FvH4_7g09920

Enzyme classification > EC_3 hydrolases > EC_3.2 glycosylase (186):
FvH4_1g00260, FvH4_1g00270, FvH4_1g00290, FvH4_1g01321, FvH4_1g01350, FvH4_1g01362, FvH4_1g01382, FvH4_1g01383, FvH4_1g01420, FvH4_1g02040, FvH4_1g02070, FvH4_1g02990, FvH4_1g03310, FvH4_1g05390, FvH4_1g06440, FvH4_1g08530, FvH4_1g09050, FvH4_1g09660, FvH4_1g11550, FvH4_1g11600, FvH4_1g12491, FvH4_1g12500, FvH4_1g17490, FvH4_1g21842, FvH4_1g21850,
FvH4_1g21851, FvH4_1g22630, FvH4_1g22980, FvH4_1g22990, FvH4_1g23760, FvH4_1g24350, FvH4_1g26220, FvH4_1g26650, FvH4_1g26811, FvH4_1g26930, FvH4_1g28000, FvH4_1g28352, FvH4_1g29780, FvH4_2g00020, FvH4_2g02350, FvH4_2g08690, FvH4_2g12370, FvH4_2g16950, FvH4_2g18182, FvH4_2g18190, FvH4_2g18200, FvH4_2g20980, FvH4_2g24670, FvH4_2g26010, FvH4_2g26150,
FvH4_2g29242, FvH4_2g29270, FvH4_2g30580, FvH4_2g38600, FvH4_2g39880, FvH4_2g40880, FvH4_3g00190, FvH4_3g01611, FvH4_3g01620, FvH4_3g05400, FvH4_3g05490, FvH4_3g11270, FvH4_3g11610, FvH4_3g11611, FvH4_3g12401, FvH4_3g16670, FvH4_3g21512, FvH4_3g23410, FvH4_3g23420, FvH4_3g23740, FvH4_3g24930, FvH4_3g26540, FvH4_3g26960, FvH4_3g26961, FvH4_3g28370,
FvH4_3g28390, FvH4_3g30940, FvH4_3g36150, FvH4_3g38160, FvH4_3g39500, FvH4_3g41700, FvH4_3g42830, FvH4_3g43490, FvH4_3g43500, FvH4_3g43501, FvH4_3g43502, FvH4_3g43503, FvH4_3g43504, FvH4_3g43510, FvH4_3g43520, FvH4_4g00080, FvH4_4g05940, FvH4_4g07180, FvH4_4g07190, FvH4_4g10962, FvH4_4g11940, FvH4_4g13120, FvH4_4g13870, FvH4_4g18750, FvH4_4g18930,
FvH4_4g19500, FvH4_4g20990, FvH4_4g26180, FvH4_4g28770, FvH4_4g29750, FvH4_4g29790, FvH4_4g29811, FvH4_4g29820, FvH4_4g30150, FvH4_4g30310, FvH4_4g32840, FvH4_4g34120, FvH4_4g34270, FvH4_4g37361, FvH4_5g03040, FvH4_5g04440, FvH4_5g06210, FvH4_5g07160, FvH4_5g07811, FvH4_5g07831, FvH4_5g07832, FvH4_5g09420, FvH4_5g09421, FvH4_5g11340, FvH4_5g11520,
FvH4_5g16360, FvH4_5g17090, FvH4_5g23000, FvH4_5g24150, FvH4_5g25740, FvH4_6g05900, FvH4_6g08130, FvH4_6g08400, FvH4_6g19271, FvH4_6g19950, FvH4_6g22970, FvH4_6g24640, FvH4_6g24680, FvH4_6g25590, FvH4_6g25680, FvH4_6g29810, FvH4_6g30200, FvH4_6g32320, FvH4_6g33601, FvH4_6g34462, FvH4_6g35100, FvH4_6g37200, FvH4_6g37201, FvH4_6g37370, FvH4_6g41360,
FvH4_6g41380, FvH4_6g41430, FvH4_6g41740, FvH4_6g42190, FvH4_6g43060, FvH4_6g43670, FvH4_6g48250, FvH4_6g50960, FvH4_6g52380, FvH4_6g53000, FvH4_6g53030, FvH4_6g54272, FvH4_6g54280, FvH4_7g00212, FvH4_7g00214, FvH4_7g00250, FvH4_7g00270, FvH4_7g02910, FvH4_7g03000, FvH4_7g04480, FvH4_7g05180, FvH4_7g05220, FvH4_7g15040, FvH4_7g16200, FvH4_7g19570,
FvH4_7g19580, FvH4_7g22480, FvH4_7g22494, FvH4_7g23220, FvH4_7g23290, FvH4_7g23880, FvH4_7g25770, FvH4_7g26550, FvH4_7g28480, FvH4_7g28490, FvH4_7g32100

Enzyme classification > EC_3 hydrolases > EC_3.4 hydrolase acting on peptide bond (peptidase) (28):
- FvH4_3g07700
- FvH4_7g32110
- FvH4_7g27050
- FvH4_3g08030
- FvH4_4g02060
- FvH4_2g21150
- FvH4_6g36170
- FvH4_4g20360
- FvH4_6g06040
- FvH4_1g25983
- FvH4_3g07960
- FvH4_1g27361
- FvH4_6g06000
- FvH4_5g06770
- FvH4_7g32080
- FvH4_2g07981
- FvH4_4g12600
- FvH4_4g21911
- FvH4_5g18392
- FvH4_1g08700
- FvH4_2g11483
- FvH4_1g13980
- FvH4_4g20390
- FvH4_2g37820
- FvH4_3g11700
- FvH4_1g27260
- FvH4_7g13631
- FvH4_7g08420

Enzyme classification > EC_3 hydrolases > EC_3.5 hydrolase acting on carbon-nitrogen bond, other than peptide bond (2):
FvH4_2g16990, FvH4_2g26640

Enzyme classification > EC_3 hydrolases > EC_3.6 hydrolase acting on acid anhydride (29):
FvH4_1g03600 FvH4_1g06120 FvH4_1g29350 FvH4_2g05580 FvH4_2g09140 FvH4_2g17930 FvH4_2g18050 FvH4_2g37270 FvH4_3g05520 FvH4_3g12440 FvH4_3g22560 FvH4_3g25500 FvH4_3g41190 FvH4_3g41230 FvH4_4g03950 FvH4_4g04510 FvH4_4g05750 FvH4_4g07220 FvH4_4g13450 FvH4_5g05650 FvH4_5g06420 FvH4_5g09060 FvH4_5g14400 FvH4_6g11760 FvH4_6g16390
FvH4_7g12180 FvH4_7g18990 FvH4_7g24690 FvH4_7g31870
